GMP biosynthesis in Indolivaga alginatilytica

Class: Purine metabolism. Proteins placed by automatic annotation (unreviewed entries).

Sub-pathway: GMP from XMP (L-Gln route)
Step 1 of 1: GMP synthase (glutamine-hydrolyzing) (EC 6.3.5.2). Genes: guaA (CLV62_12742, A0A2V3PLQ3)
  XMP + L-glutamine + ATP + H2O = GMP + L-glutamate + AMP + diphosphate + 2 H(+) [RHEA:11680]
